A KEGG organism pathway
Organism: Pandoraea fibrosis (Prokaryotes > Bacteria > Betaproteobacteria > Pandoraea)
Genes are placed on KEGG's reference pathway by orthology. The organism may not use every step.

## Reaction sequence 1 (genes listed for only part of it)
1. GTP => 2,5-Diamino-6-(5-phospho-D-ribosylamino)pyrimidin-4(3H)-one. GTP + 4 H2O <=> Formate + 2,5-Diamino-6-(5-phospho-D-ribosylamino)pyrimidin-4(3H)-one + 2 Orthophosphate (R00425, EC 3.5.4.25). Catalysed by GTP cyclohydrolase II: ribA (PI93_019820); 3,4-dihydroxy 2-butanone 4-phosphate synthase / GTP cyclohydrolase II: PI93_022510, ribB (PI93_000135).
2. 2,5-Diamino-6-(5-phospho-D-ribosylamino)pyrimidin-4(3H)-one => 5-Amino-6-(5'-phosphoribosylamino)uracil. 2,5-Diamino-6-(5-phospho-D-ribosylamino)pyrimidin-4(3H)-one + H2O <=> 5-Amino-6-(5'-phosphoribosylamino)uracil + Ammonia (R03459, EC 3.5.4.26). Catalysed by diaminohydroxyphosphoribosylaminopyrimidine deaminase / 5-amino-6-(5-phosphoribosylamino)uracil reductase: ribD (PI93_022450).
3. 5-Amino-6-(5'-phosphoribosylamino)uracil => 5-Amino-6-(5'-phospho-D-ribitylamino)uracil. 5-Amino-6-(5'-phospho-D-ribitylamino)uracil + NADP+ <=> 5-Amino-6-(5'-phosphoribosylamino)uracil + NADPH + H+ (R03458, EC 1.1.1.193). Catalysed by diaminohydroxyphosphoribosylaminopyrimidine deaminase / 5-amino-6-(5-phosphoribosylamino)uracil reductase: ribD.
4. 5-Amino-6-(5'-phospho-D-ribitylamino)uracil => 5-Amino-6-(1-D-ribitylamino)uracil. Reaction R07280. No gene is listed for this step.
5. New starting compound: D-Ribulose 5-phosphate => L-3,4-Dihydroxybutan-2-one 4-phosphate. D-Ribulose 5-phosphate <=> L-3,4-Dihydroxybutan-2-one 4-phosphate + Formate (R07281, EC 4.1.99.12). Catalysed by 3,4-dihydroxy 2-butanone 4-phosphate synthase: ribB, ribB (PI93_011155); 3,4-dihydroxy 2-butanone 4-phosphate synthase / GTP cyclohydrolase II: PI93_022510, ribB.
6. 5-Amino-6-(1-D-ribitylamino)uracil + L-3,4-Dihydroxybutan-2-one 4-phosphate => 6,7-Dimethyl-8-(D-ribityl)lumazine. 5-Amino-6-(1-D-ribitylamino)uracil + L-3,4-Dihydroxybutan-2-one 4-phosphate <=> 6,7-Dimethyl-8-(D-ribityl)lumazine + 2 H2O + Orthophosphate (R04457, EC 2.5.1.78). Catalysed by 6,7-dimethyl-8-ribityllumazine synthase: PI93_008180, PI93_022515.
7. 6,7-Dimethyl-8-(D-ribityl)lumazine => Riboflavin. 2 6,7-Dimethyl-8-(D-ribityl)lumazine <=> Riboflavin + 5-Amino-6-(1-D-ribitylamino)uracil (R00066, EC 2.5.1.9). Catalysed by riboflavin synthase: PI93_017270.
8. Riboflavin => FMN. ATP + Riboflavin <=> ADP + FMN (R00549, EC 2.7.1.26). Catalysed by riboflavin kinase / FMN adenylyltransferase: PI93_008770.
9. FMN => FAD. ATP + FMN <=> Diphosphate + FAD (R00161, EC 2.7.7.2). Catalysed by riboflavin kinase / FMN adenylyltransferase: PI93_008770.

## Further reactions
  FMN => Riboflavin. FMN + H2O <=> Riboflavin + Orthophosphate (R00548, EC 3.1.3.2). Catalysed by 4-phytase / acid phosphatase: PI93_003430; acid phosphatase (class A): PI93_012690.
  Dimethylallyl phosphate + Reduced FMN => Prenylated FMNH2. Dimethylallyl phosphate + Reduced FMN <=> Prenylated FMNH2 + Orthophosphate (R11225, EC 2.5.1.129). Catalysed by flavin prenyltransferase: PI93_005910.
  FMN => Reduced FMN. Reduced FMN + NADP+ <=> FMN + NADPH + H+ (R05706, EC 1.5.1.38). Catalysed by FMN reductase: ssuE (PI93_018125).
  Dimethylallyl diphosphate => Dimethylallyl phosphate. Dimethylallyl diphosphate + H2O <=> Dimethylallyl phosphate + Orthophosphate (R12896, EC 3.6.1.-). Catalysed by ADP-ribose diphosphatase: PI93_018400.

Name of this pathway: Riboflavin metabolism - Pandoraea fibrosis
KEGG pathway pfib00740
Class: Metabolism > Metabolism of cofactors and vitamins
